L-arginine biosynthesis in Dickeya parazeae Ech586

Class: Amino-acid biosynthesis. Proteins placed by automatic annotation (unreviewed entries).

Sub-pathway: L-ornithine from N(2)-acetyl-L-ornithine (linear)
Step 1 of 1: acetylornithine deacetylase (EC 3.5.1.16). Genes: argE (Dd586_0183, D2C1B9)
  N(2)-acetyl-L-ornithine + H2O = L-ornithine + acetate [RHEA:15941]

Sub-pathway: N(2)-acetyl-L-ornithine from L-glutamate
Step 1 of 4: amino-acid N-acetyltransferase (EC 2.3.1.1). Genes: argA (Dd586_0906, D2BTU0)
  L-glutamate + acetyl-CoA = N-acetyl-L-glutamate + CoA + H(+) [RHEA:24292]
Step 2 of 4: acetylglutamate kinase (EC 2.7.2.8). Genes: argB (Dd586_0185, D2C1C1)
  N-acetyl-L-glutamate + ATP = N-acetyl-L-glutamyl 5-phosphate + ADP [RHEA:14629]
Step 3 of 4: N-acetyl-gamma-glutamyl-phosphate reductase (EC 1.2.1.38). Genes: argC (Dd586_0184, D2C1C0)
  N-acetyl-L-glutamate 5-semialdehyde + phosphate + NADP(+) = N-acetyl-L-glutamyl 5-phosphate + NADPH + H(+) [RHEA:21588]
Step 4 of 4: acetylornithine transaminase (EC 2.6.1.11); succinyldiaminopimelate transaminase (EC 2.6.1.17). Genes: argD (Dd586_3767, D2BY05)
  N(2)-acetyl-L-ornithine + 2-oxoglutarate = N-acetyl-L-glutamate 5-semialdehyde + L-glutamate [RHEA:18049]
  N-succinyl-(2S,6S)-2,6-diaminopimelate + 2-oxoglutarate = (S)-2-succinylamino-6-oxoheptanedioate + L-glutamate [RHEA:11960]

Sub-pathway: carbamoyl phosphate from bicarbonate
Step 1 of 1: carbamoyl-phosphate synthase (glutamine-hydrolyzing) (EC 6.3.5.5). Genes: carA (Dd586_3582, D2BWQ9)
  hydrogencarbonate + L-glutamine + 2 ATP + H2O = carbamoyl phosphate + L-glutamate + 2 ADP + phosphate + 2 H(+) [RHEA:18633]
  L-glutamine + H2O = L-glutamate + NH4(+) [RHEA:15889]
Step 1 of 1: carbamoyl-phosphate synthase (glutamine-hydrolyzing) (EC 6.3.5.5); carbamoyl-phosphate synthase (ammonia) (EC 6.3.4.16). Genes: carB (Dd586_3581, D2BWQ8)
  hydrogencarbonate + L-glutamine + 2 ATP + H2O = carbamoyl phosphate + L-glutamate + 2 ADP + phosphate + 2 H(+) [RHEA:18633]
  hydrogencarbonate + NH4(+) + 2 ATP = carbamoyl phosphate + 2 ADP + phosphate + 2 H(+) [RHEA:18029]

Sub-pathway: L-arginine from L-ornithine and carbamoyl phosphate
Step 1 of 3: ornithine carbamoyltransferase (EC 2.1.3.3). Genes: argI (Dd586_0377, D2C2N1), argI (Dd586_0386, D2C2P0)
  carbamoyl phosphate + L-ornithine = L-citrulline + phosphate + H(+) [RHEA:19513]
Step 2 of 3: argininosuccinate synthase (EC 6.3.4.5). Genes: argG (Dd586_0079, D2C0N4)
  L-citrulline + L-aspartate + ATP = 2-(N(omega)-L-arginino)succinate + AMP + diphosphate + H(+) [RHEA:10932]
Step 3 of 3: argininosuccinate lyase (EC 4.3.2.1). Genes: argH (Dd586_0186, D2C1C2)
  2-(N(omega)-L-arginino)succinate = fumarate + L-arginine [RHEA:24020]

Not placed at a step:
Other members. Genes: argR (Dd586_0580, D2BRS0), argR (Dd586_0384, D2C2N8)
